Heme O biosynthesis in Hymenobacter polaris

Class: Porphyrin-containing compound metabolism. Proteins placed by automatic annotation (unreviewed entries).

Sub-pathway: heme O from protoheme
Step 1 of 1: heme o synthase (EC 2.5.1.141). Genes: cyoE (HHL22_13730, A0A7Y0FMU5)
  heme b + (2E,6E)-farnesyl diphosphate + H2O = Fe(II)-heme o + diphosphate [RHEA:28070]
